Organism: Tistrella mobilis KA081020-065. Proteins placed by automatic annotation (unreviewed entries).

Member: glycerol-3-phosphate dehydrogenase [NAD(P)(+)] (EC 1.1.1.94); glycerol-3-phosphate dehydrogenase (NAD(+)) (EC 1.1.1.8). Genes: gpsA (TMO_c0635, I3TWV7)
  sn-glycerol 3-phosphate + NAD(+) = dihydroxyacetone phosphate + NADH + H(+) [RHEA:11092]
  sn-glycerol 3-phosphate + NADP(+) = dihydroxyacetone phosphate + NADPH + H(+) [RHEA:11096]

Pathway: glycerophospholipid metabolism (membrane lipid metabolism) in Tistrella mobilis KA081020-065.
